Organism: Paraburkholderia lacunae. Proteins placed by automatic annotation (unreviewed entries).

Sub-pathway: GDP-L-fucose from GDP-alpha-D-mannose
Step 2 of 2: GDP-L-fucose synthase (EC 1.1.1.271). Genes: fcl (DLM46_32765, A0A370MZA5), fcl (DLM46_20840, A0A370N5A7)
  GDP-beta-L-fucose + NADP(+) = GDP-4-dehydro-alpha-D-rhamnose + NADPH + H(+) [RHEA:18885]

Pathway: GDP-L-fucose biosynthesis via de novo pathway (nucleotide-sugar biosynthesis) in Paraburkholderia lacunae.
